Cofactor and Prosthetic Group Biosynthesis in Xylella fastidiosa 9a5c
Subsystem of EMBL GEMs Xylella fastidiosa 9a5c, a genome-scale metabolic model of Xylella fastidiosa 9a5c. It holds 120 reactions and 93 genes.
The model file names no subsystems; reactions are grouped by the subsystem or pathway that their identifiers have in BiGG, VMH, KEGG or MetaCyc, so a group may be only a fragment of its pathway.

1. 4-amino-4-deoxychorismate synthase, EC 2.6.1.85
   Chorismate + L-Glutamine → 4-amino-4-deoxychorismate + L-Glutamate  (cytosol)
   Genes: WP_010893198.1 and WP_010894381.1

2. 4-aminobenzoate synthase, EC 4.1.3.38
   4-amino-4-deoxychorismate → 4-Aminobenzoate + H+ + Pyruvate  (cytosol)
   Genes: WP_010893199.1

3. Dihydropteroate synthase, EC 2.5.1.15
   4-Aminobenzoate + 6-hydroxymethyl-dihydropterin pyrophosphate → Dihydropteroate + Diphosphate  (cytosol)
   Genes: WP_010892638.1

4. Dihydrofolate synthase, EC 6.3.2.17
   ATP + Dihydropteroate + L-Glutamate → ADP + 7,8-Dihydrofolate + H+ + Phosphate  (cytosol)
   Genes: WP_031337770.1

5. Dihydrofolate reductase, EC 1.5.1.3
   7,8-Dihydrofolate + H+ + NADPH ⇌ NADP+ + 5,6,7,8-Tetrahydrofolate  (cytosol)
   Genes: WP_031336403.1

6. 1-deoxy-D-xylulose 5-phosphate synthase, EC 2.2.1.7
   Glyceraldehyde 3-phosphate + H+ + Pyruvate → CO2 + 1-deoxy-D-xylulose 5-phosphate  (cytosol)
   Genes: WP_010894697.1

7. 1-deoxy-D-xylulose reductoisomerase, EC 1.1.1.267
   1-deoxy-D-xylulose 5-phosphate + H+ + NADPH → 2-C-methyl-D-erythritol 4-phosphate + NADP+  (cytosol)
   Genes: WP_010893567.1

8. 2-C-methyl-D-erythritol 4-phosphate cytidylyltransferase, EC 2.7.7.60
   2-C-methyl-D-erythritol 4-phosphate + CTP + H+ → 4-(cytidine 5'-diphospho)-2-C-methyl-D-erythritol + Diphosphate  (cytosol)
   Genes: WP_010893799.1

9. 4-(cytidine 5'-diphospho)-2-C-methyl-D-erythritol kinase, EC 2.7.1.148
   4-(cytidine 5'-diphospho)-2-C-methyl-D-erythritol + ATP → 2-phospho-4-(cytidine 5'-diphospho)-2-C-methyl-D-erythritol + ADP + H+  (cytosol)
   Genes: WP_010895059.1

10. 2-C-methyl-D-erythritol 2,4-cyclodiphosphate synthase, EC 4.6.1.12
   2-phospho-4-(cytidine 5'-diphospho)-2-C-methyl-D-erythritol → 2-C-methyl-D-erythritol 2,4-cyclodiphosphate + CMP  (cytosol)
   Genes: WP_031337936.1

11. 2C-methyl-D-erythritol 2,4 cyclodiphosphate dehydratase
   2-C-methyl-D-erythritol 2,4-cyclodiphosphate + NADH → 1-hydroxy-2-methyl-2-(E)-butenyl 4-diphosphate + H2O + NAD+  (cytosol)
   Genes: WP_010894994.1

12. 1-hydroxy-2-methyl-2-(E)-butenyl 4-diphosphate reductase (dmpp), EC 1.17.1.2
   H+ + 1-hydroxy-2-methyl-2-(E)-butenyl 4-diphosphate + NADH → Dimethylallyl diphosphate + H2O + NAD+  (cytosol)
   Genes: rpsA or ispH

13. Dimethylallyltranstransferase, EC 2.5.1.1
   Dimethylallyl diphosphate + Isopentenyl diphosphate → Geranyl diphosphate + Diphosphate  (cytosol)
   Genes: WP_010893185.1

14. Geranyltranstransferase, EC 2.5.1.10
   Geranyl diphosphate + Isopentenyl diphosphate → Farnesyl diphosphate + Diphosphate  (cytosol)
   Genes: WP_010893185.1

15. Heme O synthase, EC 2.5.1.-
   Farnesyl diphosphate + H2O + Protoheme → Heme O + Diphosphate  (cytosol)
   Genes: WP_031337923.1

16. Octaprenyl pyrophosphate synthase, EC 2.5.1.90
   Farnesyl diphosphate + 5 Isopentenyl diphosphate → All-trans-Octaprenyl diphosphate + 5 Diphosphate  (cytosol)
   Genes: WP_010893895.1

17. 1,4-dihydroxy-2-naphthoate octaprenyltransferase
   1,4-Dihydroxy-2-naphthoate + All-trans-Octaprenyl diphosphate → 2-Demethylmenaquinone 8 + CO2 + H+ + Diphosphate  (cytosol)

18. S-adenosylmethione:2-demethylmenaquinone methyltransferase
   2-Demethylmenaquinone 8 + S-Adenosyl-L-methionine → S-Adenosyl-L-homocysteine + H+ + Menaquinone 8  (cytosol)
   Genes: WP_010893988.1

19. Hydroxybenzoate octaprenyltransferase, EC 2.5.1.39
   4-Hydroxybenzoate + All-trans-Octaprenyl diphosphate → 3-Octaprenyl-4-hydroxybenzoate + Diphosphate  (cytosol)
   Genes: WP_031337464.1

20. Octaprenyl-hydroxybenzoate decarboxylase, EC 4.1.1.98
   3-Octaprenyl-4-hydroxybenzoate + H+ → 2-Octaprenylphenol + CO2  (cytosol)

21. 2-Octaprenylphenol hydroxylase
   2-Octaprenylphenol + 0.5 O2 → 2-Octaprenyl-6-hydroxyphenol  (cytosol)
   Genes: WP_010894299.1

22. Undecaprenyl diphosphate synthase, EC 2.5.1, 2.5.1.31, 2.5.1.
   Farnesyl diphosphate + 8 Isopentenyl diphosphate → 8 Diphosphate + Undecaprenyl diphosphate  (cytosol)
   Genes: WP_010893569.1

23. 1-hydroxy-2-methyl-2-(E)-butenyl 4-diphosphate reductase (ipdp), EC 1.17.1.2
   H+ + 1-hydroxy-2-methyl-2-(E)-butenyl 4-diphosphate + NADH → H2O + Isopentenyl diphosphate + NAD+  (cytosol)
   Genes: rpsA or ispH

24. Pyridoxine 5'-phosphate synthase
   1-deoxy-D-xylulose 5-phosphate + NAD+ + O-Phospho-4-hydroxy-L-threonine → CO2 + H+ + 2 H2O + NADH + Pyridoxine 5'-phosphate + Phosphate  (cytosol)
   Genes: WP_010892609.1 and WP_010893359.1

25. Pyridoxine 5'-phosphate oxidase, EC 1.4.3.5
   O2 + Pyridoxine 5'-phosphate → Hydrogen peroxide + Pyridoxal 5'-phosphate  (cytosol)
   Genes: WP_010893280.1 or WP_031336824.1

26. D-alanine transaminase
   D-Alanine + Pyridoxal 5'-phosphate → Pyridoxamine 5'-phosphate + Pyruvate  (cytosol)
   Genes: WP_031338016.1

27. Pyridoxamine 5'-phosphate oxidase, EC 1.4.3.5
   H2O + O2 + Pyridoxamine 5'-phosphate → Hydrogen peroxide + Ammonium + Pyridoxal 5'-phosphate  (cytosol)
   Genes: WP_010893280.1 or WP_031336824.1

28. Alanine transaminase
   L-Alanine + Pyridoxal 5'-phosphate → Pyridoxamine 5'-phosphate + Pyruvate  (cytosol)
   Genes: WP_031338016.1

29. Thiazole phosphate synthesis
   ATP + L-Cysteine + 1-deoxy-D-xylulose 5-phosphate + L-Tyrosine → 4-Methyl-5-(2-phosphoethyl)-thiazole + L-Alanine + AMP + CO2 + H+ + H2O + Diphosphate + 4-Hydroxy-benzyl alcohol  (cytosol)
   Genes: WP_010893475.1

30. Thiamine-phosphate diphosphorylase, EC 2.5.1.3
   2-Methyl-4-amino-5-hydroxymethylpyrimidine diphosphate + 4-Methyl-5-(2-phosphoethyl)-thiazole + H+ → Diphosphate + Thiamin monophosphate  (cytosol)
   Genes: WP_042462848.1

31. Thiamine-phosphate kinase, EC 2.7.4.16
   ATP + Thiamin monophosphate → ADP + Thiamine diphosphate  (cytosol)
   Genes: WP_010893475.1

32. Thiamin pyrophosphatase, EC 3.6.1.15
   H2O + Thiamine diphosphate → H+ + Phosphate + Thiamin monophosphate  (cytosol)
   Genes: WP_010893942.1

33. Gamma-glutamylcysteine synthetase, EC 6.3.2.2
   ATP + L-Cysteine + L-Glutamate → ADP + Gamma-L-Glutamyl-L-cysteine + H+ + Phosphate  (cytosol)

34. Glutathione synthetase, EC 6.3.2.3
   ATP + Gamma-L-Glutamyl-L-cysteine + Glycine → ADP + Reduced glutathione + H+ + Phosphate  (cytosol)
   Genes: WP_010894415.1

35. Glutathione oxidoreductase, EC 1.8.1.7
   Oxidized glutathione + H+ + NADPH ⇌ 2 Reduced glutathione + NADP+  (cytosol)

36. Glutamyl-tRNA synthetase, EC 6.1.1.24
   ATP + L-Glutamate + TRNA (Glu) → AMP + L-Glutamyl-tRNA(Glu) + Diphosphate  (cytosol)
   Genes: WP_010893342.1

37. Glutamyl-tRNA reductase, EC 1.2.1.70
   L-Glutamyl-tRNA(Glu) + H+ + NADPH → L-Glutamate 1-semialdehyde + NADP+ + TRNA (Glu)  (cytosol)
   Genes: WP_010895062.1

38. Glutamate-1-semialdehyde aminotransferase, EC 5.4.3.8
   L-Glutamate 1-semialdehyde ⇌ 5-Amino-4-oxopentanoate  (cytosol)
   Genes: WP_010894749.1

39. Porphobilinogen synthase, EC 4.2.1.24
   2 5-Amino-4-oxopentanoate → H+ + 2 H2O + Porphobilinogen  (cytosol)
   Genes: WP_010894753.1

40. Hydroxymethylbilane synthase, EC 4.3.1.8
   H2O + 4 Porphobilinogen → Hydroxymethylbilane + 4 Ammonium  (cytosol)
   Genes: WP_010894123.1

41. Uroporphyrinogen-III synthase, EC 4.2.1.75
   Hydroxymethylbilane → H2O + Uroporphyrinogen III  (cytosol)
   Genes: WP_031336620.1

42. Uroporphyrinogen decarboxylase (uroporphyrinogen III), EC 4.1.1.37
   4 H+ + Uroporphyrinogen III → 4 CO2 + Coproporphyrinogen III  (cytosol)
   Genes: WP_010893837.1

43. Coproporphyrinogen oxidase (O2 required), EC 1.3.3.3
   Coproporphyrinogen III + 2 H+ + O2 → 2 CO2 + 2 H2O + Protoporphyrinogen IX  (cytosol)
   Genes: WP_010892566.1

44. Protoporphyrinogen oxidase (aerobic), EC 1.3.3.4
   1.5 O2 + Protoporphyrinogen IX → 3 H2O + Protoporphyrin  (cytosol)
   Genes: WP_010892743.1 or WP_010894013.1

45. Ferrochelatase, EC 4.99.1.1
   Fe2+ + Protoporphyrin → 2 H+ + Protoheme  (cytosol)
   Genes: WP_031337572.1

46. Oxygen Independent coproporphyrinogen-III oxidase, EC 1.3.99.22
   2 S-Adenosyl-L-methionine + Coproporphyrinogen III → 2 CO2 + 2 5'-Deoxyadenosine + 2 L-Methionine + Protoporphyrinogen IX  (cytosol)
   Genes: WP_010894008.1

47. 5'-deoxyadenosine nuclosidase
   5'-Deoxyadenosine + H2O → 5'-deoxyribose + Adenine  (cytosol)

48. O-Phospho-4-hydroxy-L-threonine:2-oxoglutarate aminotransferase, EC 2.6.1.52
   L-Glutamate + 2-Oxo-3-hydroxy-4-phosphobutanoate ⇌ 2-Oxoglutarate + O-Phospho-4-hydroxy-L-threonine  (cytosol)
   Genes: WP_010894772.1

49. 4-Hydroxy-L-threonine synthase, EC 4.2.3.1
   H2O + O-Phospho-4-hydroxy-L-threonine → 4-Hydroxy-L-threonine + Phosphate  (cytosol)
   Genes: WP_010894671.1

50. 4-Hydroxy-L-threonine kinase, EC 2.7.1
   4-Hydroxy-L-threonine + ATP → ADP + H+ + O-Phospho-4-hydroxy-L-threonine  (cytosol)

51. S-adenosylmethione:2-demthylmenaquinole methyltransferase (menaquinone 8), EC 2.1.1.163
   2-Demethylmenaquinol 8 + S-Adenosyl-L-methionine → S-Adenosyl-L-homocysteine + H+ + Menaquinol 8  (cytosol)
   Genes: WP_010893988.1

52. 4-amino-2-methyl-5-phosphomethylpyrimidine synthetase
   5-amino-1-(5-phospho-D-ribosyl)imidazole + H2O → 4-Amino-2-methyl-5-phosphomethylpyrimidine + 2 Formate + 4 H+  (cytosol)
   Genes: WP_010894354.1

53. Phosphomethylpyrimidine kinase, EC 2.7.4.7
   4-Amino-2-methyl-5-phosphomethylpyrimidine + ATP → 2-Methyl-4-amino-5-hydroxymethylpyrimidine diphosphate + ADP  (cytosol)
   Genes: WP_042462848.1

54. 2-Methyl-4-amino-5-hydroxymethylpyrimidine diphosphatase
   2-Methyl-4-amino-5-hydroxymethylpyrimidine diphosphate + H2O → 4-Amino-2-methyl-5-phosphomethylpyrimidine + H+ + Phosphate  (cytosol)
   Genes: WP_010893942.1

55. 4-amino-2-methyl-5-phosphomethylpyrimidine synthetase
   5-amino-1-(5-phospho-D-ribosyl)imidazole + H2O + NAD+ → 4-Amino-2-methyl-5-phosphomethylpyrimidine + 2 Formate + 3 H+ + NADH  (cytosol)
   Genes: WP_010894354.1

56. Aspartate 1-decarboxylase, EC 4.1.1.15
   L-Aspartate + H+ → Beta-Alanine + CO2  (cytosol)
   Genes: WP_010892772.1

57. Pantothenate synthase, EC 6.3.2.1
   Beta-Alanine + ATP + (R)-Pantoate → AMP + H+ + (R)-Pantothenate + Diphosphate  (cytosol)
   Genes: WP_010892771.1

58. Pantothenate kinase, EC 2.7.1.33
   ATP + (R)-Pantothenate → D-4'-Phosphopantothenate + ADP + H+  (cytosol)

59. Phosphopantothenate-cysteine ligase, EC 6.3.2.5
   D-4'-Phosphopantothenate + CTP + L-Cysteine → N-((R)-4-Phosphopantothenoyl)-L-cysteine + CMP + H+ + Diphosphate  (cytosol)
   Genes: WP_010892694.1

60. Phosphopantothenoylcysteine decarboxylase, EC 4.1.1.36
   N-((R)-4-Phosphopantothenoyl)-L-cysteine + H+ → CO2 + Pantetheine 4'-phosphate  (cytosol)
   Genes: WP_010892694.1

61. Pantetheine-phosphate adenylyltransferase, EC 2.7.7.3
   ATP + H+ + Pantetheine 4'-phosphate → Dephospho-CoA + Diphosphate  (cytosol)
   Genes: WP_010893499.1

62. Dephospho-CoA kinase, EC 2.7.1.24
   ATP + Dephospho-CoA → ADP + CoA + H+  (cytosol)
   Genes: WP_023907058.1

63. L-aspartate oxidase, EC 1.5.99
   L-Aspartate + Fumarate → H+ + Iminoaspartate + Succinate  (cytosol)
   Genes: WP_010894390.1

64. Quinolinate synthase, EC 2.5.1.72
   Dihydroxyacetone phosphate + Iminoaspartate → 2 H2O + Phosphate + Quinolinate  (cytosol)
   Genes: WP_010894389.1

65. Nicotinate-nucleotide diphosphorylase (carboxylating), EC 2.4.2.19
   2 H+ + 5-Phospho-alpha-D-ribose 1-diphosphate + Quinolinate → CO2 + Nicotinate D-ribonucleotide + Diphosphate  (cytosol)
   Genes: WP_010894391.1

66. Biotin synthase (ala-L producing)
   L-Cysteine + Dethiobiotin → L-Alanine + Biotin + 2 H+  (cytosol)
   Genes: WP_010892613.1

67. Biotin synthase, EC 2.8.1.6
   Dethiobiotin + 2 Sulfur ⇌ Biotin + Hydrogen sulfide  (cytosol)

68. Biotin synthase, EC 2.8.1.6
   S-Adenosyl-L-methionine + Dethiobiotin + Sulfur → Biotin + 5'-Deoxyadenosine + H+ + L-Methionine  (cytosol)
   Genes: WP_010892613.1

69. Chorismate pyruvate lyase, EC 4.1.3.40
   Chorismate → 4-Hydroxybenzoate + Pyruvate  (cytosol)
   Genes: WP_010894380.1

70. 3,4-Dihydroxy-2-butanone-4-phosphate synthase, EC 4.1.99.12
   D-Ribulose 5-phosphate → 3,4-dihydroxy-2-butanone 4-phosphate + Formate + H+  (cytosol)
   Genes: WP_010893472.1 or WP_010894450.1

71. Riboflavin synthase, EC 2.5.1.78
   4-(1-D-Ribitylamino)-5-aminouracil + 3,4-dihydroxy-2-butanone 4-phosphate → 6,7-Dimethyl-8-(1-D-ribityl)lumazine + 2 H2O + Phosphate  (cytosol)
   Genes: WP_010893473.1

72. Riboflavin synthase, EC 2.5.1.9
   2 6,7-Dimethyl-8-(1-D-ribityl)lumazine → 4-(1-D-Ribitylamino)-5-aminouracil + Riboflavin  (cytosol)
   Genes: WP_010893471.1 or WP_010893473.1

73. Riboflavin kinase, EC 2.7.1.26
   ATP + Riboflavin → ADP + FMN + H+  (cytosol)
   Genes: WP_010893711.1 or WP_010894864.1

74. FMN adenylyltransferase, EC 2.7.7.2
   ATP + FMN + H+ → FAD + Diphosphate  (cytosol)
   Genes: WP_010894864.1

75. 2,3-dihydroxybenzoylserine hydrolase
   2,3-dihydroxybenzoylserine + H2O → 2,3-Dihydroxybenzoate + L-Serine  (cytosol)

76. 2,3-dihydroxybenzoate adenylate synthase, EC 2.7.7.58
   2,3-Dihydroxybenzoate + ATP + H+ → (2,3-Dihydroxybenzoyl)adenylate + Diphosphate  (cytosol)
   Genes: WP_038200777.1

77. Enterochelin synthase
   3 (2,3-Dihydroxybenzoyl)adenylate + 3 L-seryl-AMP → 6 AMP + Enterochelin + 9 H+  (cytosol)

78. 2,3-dihydroxybenzoate adenylate synthase, EC 2.7.7.58
   2,3-Dihydroxybenzoate + ATP → (2,3-Dihydroxybenzoyl)adenylate + Diphosphate  (cytosol)
   Genes: WP_038200777.1

79. (L-seryl)adenylate synthase
   ATP + H+ + L-Serine ⇌ Diphosphate + L-seryl-AMP  (cytosol)
   Genes: WP_038200777.1

80. 1,4-dihydroxy-2-napthoyl-CoA synthase
   H+ + O-Succinylbenzoyl-CoA → 1,4-dihydroxy-2-napthoyl-CoA + H2O  (cytosol)

81. 1,4-dihydroxy-2-napthoyl-CoA thioesterase
   1,4-dihydroxy-2-napthoyl-CoA + H2O → CoA + 1,4-Dihydroxy-2-naphthoate + H+  (cytosol)
   Genes: WP_031336563.1

82. Erythrose 4-phosphate dehydrogenase, EC 1.2.1.72
   D-Erythrose 4-phosphate + H2O + NAD+ ⇌ 4-Phospho-D-erythronate + 2 H+ + NADH  (cytosol)
   Genes: WP_010892985.1

83. Erythronate 4-phosphate (4per) dehydrogenase, EC 1.1.1.290
   4-Phospho-D-erythronate + NAD+ ⇌ H+ + NADH + 2-Oxo-3-hydroxy-4-phosphobutanoate  (cytosol)

84. GDP diphosphokinase, EC 2.7.6.5
   ATP + GDP → AMP + H+ + Guanosine 3',5'-bis(diphosphate)  (cytosol)
   Genes: WP_010893822.1 or WP_038200229.1

85. Guanosine-3',5'-bis(diphosphate) 3'-diphosphatase, EC 3.1.7.2
   H2O + Guanosine 3',5'-bis(diphosphate) → GDP + Diphosphate  (cytosol)
   Genes: WP_038200229.1

86. Glutathione hydralase (periplasmic), EC 3.4.19, 3.4.19.13
   Reduced glutathione + H2O → Cys-Gly + L-Glutamate  (periplasm)
   Genes: WP_010893503.1

87. GTP cyclohydrolase I, EC 3.5.4.16
   GTP + H2O → 2-Amino-4-hydroxy-6-(erythro-1,2,3-trihydroxypropyl)dihydropteridine triphosphate + Formate + H+  (cytosol)
   Genes: WP_031336534.1

88. Dihydroneopterin triphosphate pyrophosphatase, EC 3.6.1.67
   2-Amino-4-hydroxy-6-(erythro-1,2,3-trihydroxypropyl)dihydropteridine triphosphate + H2O → Dihydroneopterin monophosphate + H+ + Diphosphate  (cytosol)
   Genes: WP_010892923.1 or WP_031337916.1

89. Dihydroneopterin monophosphate dephosphorylase, EC 3.6.1.-
   Dihydroneopterin monophosphate + H2O → Dihydroneopterin + Phosphate  (cytosol)
   Genes: WP_010892923.1 or WP_031337916.1

90. Dihydroneopterin aldolase reversible, EC 4.1.2.25
   Dihydroneopterin ⇌ 6-hydroxymethyl dihydropterin + Glycolaldehyde  (cytosol)
   Genes: WP_010892965.1

91. 6-hydroxymethyl-dihydropterin pyrophosphokinase, EC 2.7.6.3
   6-hydroxymethyl dihydropterin + ATP → 6-hydroxymethyl-dihydropterin pyrophosphate + AMP + H+  (cytosol)
   Genes: WP_010892769.1 or WP_080507206.1

92. GTP cyclohydrolase II (25drapp), EC 3.5.4.25
   GTP + 3 H2O → 2,5-Diamino-6-(ribosylamino)-4-(3H)-pyrimidinone 5'-phosphate + Formate + 2 H+ + Diphosphate  (cytosol)
   Genes: WP_010894450.1

93. Diaminohydroxyphosphoribosylaminopryrimidine deaminase (25drapp), EC 3.5.4.26
   2,5-Diamino-6-(ribosylamino)-4-(3H)-pyrimidinone 5'-phosphate + H+ + H2O → 5-Amino-6-(5'-phosphoribosylamino)uracil + Ammonium  (cytosol)
   Genes: WP_010893469.1

94. 5-amino-6-(5-phosphoribosylamino)uracil reductase, EC 1.1.1.193
   5-Amino-6-(5'-phosphoribosylamino)uracil + H+ + NADPH → 5-Amino-6-(5'-phosphoribitylamino)uracil + NADP+  (cytosol)
   Genes: WP_010893469.1 or WP_010894219.1

95. Pyrimidine phosphatase, EC 3.1.3.-
   5-Amino-6-(5'-phosphoribitylamino)uracil + H2O → 4-(1-D-Ribitylamino)-5-aminouracil + Phosphate  (cytosol)

96. GTP diphosphokinase, EC 2.7.6.5
   ATP + GTP → AMP + Guanosine 3'-diphosphate 5'-triphosphate + H+  (cytosol)
   Genes: WP_010893822.1

97. Guanosine 3'-diphosphate 5'-triphosphate 3'-diphosphatase, EC 3.1.7.2
   Guanosine 3'-diphosphate 5'-triphosphate + H2O → GTP + Diphosphate  (cytosol)
   Genes: WP_038200229.1

98. Guanosine-5'-triphosphate,3'-diphosphate diphosphatase, EC 3.6.1.40
   Guanosine 3'-diphosphate 5'-triphosphate + H2O → H+ + Phosphate + Guanosine 3',5'-bis(diphosphate)  (cytosol)
   Genes: WP_010895008.1

99. Hydroxymethylpyrimidine kinase (ATP), EC 2.7.1.49
   4-Amino-5-hydroxymethyl-2-methylpyrimidine + ATP → 4-Amino-2-methyl-5-phosphomethylpyrimidine + ADP + H+  (cytosol)
   Genes: WP_042462848.1

100. Lipoyl(octanoyl) transferase
   H+ + Octanoyl-ACP (n-C8:0ACP) → Acyl carrier protein + Octanoate (protein bound)  (cytosol)
   Genes: WP_010893776.1

101. Lipoate synthase
   [4Fe-4S] iron-sulfur cluster + 2 S-Adenosyl-L-methionine + H+ + NAD+ + Octanoate (protein bound) → [2Fe-2S] iron-sulfur cluster + 2 5'-Deoxyadenosine + 2 Fe2+ + Lipoate (protein bound) + 2 L-Methionine + NADH  (cytosol)
   Genes: WP_010893775.1

102. Biotin synthase
   [2Fe-2S] iron-sulfur cluster + S-Adenosyl-L-methionine + Dethiobiotin → [2Fe-1S] desulfurated iron-sulfur cluster + Biotin + 5'-Deoxyadenosine + H+ + L-Methionine  (cytosol)
   Genes: WP_010892613.1

103. SUF [2Fe-2S] regeneration
   [2Fe-1S] desulfurated iron-sulfur cluster + ATP + H2O + SufBCD scaffold complex + SufSE with bound sulfur → ADP + 5 H+ + Phosphate + SufBCD with bound [2Fe-2S] cluster + SufSE sulfur acceptor complex  (cytosol)
   Genes: WP_010893513.1 and WP_010893974.1 and WP_010893975.1 and WP_010893976.1 and WP_010893977.1

104. SUF [2Fe-2S] Synthesis II
   ATP + FADH2 + 2 Fe2+ + H2O + SufBCD with bound [2Fe-2S] cluster + 2 SufSE with bound sulfur → ADP + FAD + 7 H+ + Phosphate + SufBCD with two bound [2Fe-2S] clusters + 2 SufSE sulfur acceptor complex  (cytosol)

105. SUF [4Fe-4S] Reduction
   FADH2 + 2 H+ + SufBCD with two bound [2Fe-2S] clusters → FAD + SufBCD with bound [4Fe-4S] cluster  (cytosol)
   Genes: WP_010893975.1 and WP_010893976.1 and WP_010893977.1

106. SUF [4Fe-4S] Transfer
   4 H+ + SufBCD with bound [4Fe-4S] cluster → [4Fe-4S] iron-sulfur cluster + SufBCD scaffold complex  (cytosol)
   Genes: PXH81_RS10625 and WP_010893975.1 and WP_010893976.1 and WP_010893977.1

107. Iron-sulfur cluster damage (peroxide, spontaneous)
   2 [4Fe-4S] iron-sulfur cluster + 2 H+ + Hydrogen peroxide → 2 [3Fe-4S] damaged iron-sulfur cluster + 2 Fe3+ + 2 H2O  (cytosol)
   Genes: none (spontaneous)

108. Iron-sulfur cluster repair
   [3Fe-4S] damaged iron-sulfur cluster + Fe2+ → [4Fe-4S] iron-sulfur cluster  (cytosol)

109. SUF Cysteine desulfuration
   L-Cysteine + SufSE sulfur acceptor complex → L-Alanine + SufSE with bound sulfur  (cytosol)
   Genes: WP_010893513.1 and WP_010893974.1

110. SUF [2Fe-2S] Transfer
   4 H+ + SufBCD with bound [2Fe-2S] cluster → [2Fe-2S] iron-sulfur cluster + SufBCD scaffold complex  (cytosol)
   Genes: PXH81_RS10625 and WP_010893975.1 and WP_010893976.1 and WP_010893977.1

111. 3-methyl-2-oxobutanoate hydroxymethyltransferase, EC 2.1.2.11
   3-Methyl-2-oxobutanoate + H2O + 5,10-Methylenetetrahydrofolate → 2-Dehydropantoate + 5,6,7,8-Tetrahydrofolate  (cytosol)
   Genes: WP_010892770.1

112. 2-dehydropantoate 2-reductase, EC 1.1.1.169
   2-Dehydropantoate + H+ + NADPH → NADP+ + (R)-Pantoate  (cytosol)
   Genes: WP_031336609.1

113. NAD diphosphatase, EC 3.6.1.9
   H2O + NAD+ → AMP + 2 H+ + NMN  (cytosol)
   Genes: WP_010894977.1

114. Nicotinamide-nucleotide adenylyltransferase, EC 2.7.7.18
   ATP + H+ + NMN → NAD+ + Diphosphate  (cytosol)
   Genes: WP_010894627.1

115. NAD kinase, EC 2.7.1.23
   ATP + NAD+ → ADP + H+ + NADP+  (cytosol)
   Genes: WP_010894543.1

116. NAD synthase (nh3), EC 6.3.1.5
   ATP + Deamino-NAD+ + Ammonium → AMP + H+ + NAD+ + Diphosphate  (cytosol)
   Genes: WP_010894420.1

117. Nicotinic acid mononucleotide pyrophosphorylase, EC 6.3.4.21
   ATP + H2O + Nicotinate + 5-Phospho-alpha-D-ribose 1-diphosphate → ADP + Nicotinate D-ribonucleotide + Phosphate + Diphosphate  (cytosol)
   Genes: WP_010893614.1

118. Nmn hydrolysis, EC 3.1.3.5
   H2O + NMN → Phosphate + N Ribosylnicotinamide C11H15N2O5  (extracellular space)
   Genes: WP_031336173.1

119. Octanoate non-lipoylated apo domain ligase
   ATP + H+ + Octanoate (n-C8:0) → AMP + Octanoate (protein bound) + Diphosphate  (cytosol)

120. Ribosylnicotinamide kinase, EC 2.7.1.22
   ATP + N Ribosylnicotinamide C11H15N2O5 → ADP + H+ + NMN  (cytosol)
   Genes: WP_023906800.1

Genes: WP_010893942.1, WP_010894671.1, WP_010893199.1, WP_010893198.1, WP_010894381.1, WP_031338016.1, WP_010893988.1, WP_010894354.1, WP_010893469.1, WP_010894219.1, WP_010892772.1, WP_010894390.1, WP_010892613.1, WP_010895059.1, WP_010894380.1, WP_010892566.1, WP_010894008.1, WP_010893472.1, WP_010894450.1, WP_038200777.1, WP_031336403.1, WP_031337770.1, WP_031336563.1, WP_010892965.1, WP_010892638.1, WP_010893185.1, rpsA, ispH, WP_010892923.1, WP_031337916.1, WP_023907058.1, WP_031336609.1, WP_010893567.1, WP_010894697.1, WP_010892985.1, WP_031337572.1, WP_010894864.1, WP_010894749.1, WP_010893822.1, WP_038200229.1, WP_010895062.1, WP_010893342.1, WP_010893503.1, WP_010894415.1, WP_031336534.1, WP_010895008.1, WP_031337464.1, WP_031337923.1, WP_010894123.1, WP_042462848.1, WP_010892769.1, WP_080507206.1, WP_010893776.1, WP_010893775.1, WP_010894994.1, WP_031337936.1, WP_010893799.1, WP_010892770.1, WP_010894977.1, WP_010894543.1, WP_010894420.1, WP_010893614.1, WP_010894627.1, WP_031336173.1, WP_010894391.1, WP_010893895.1, WP_010894772.1, WP_010894299.1, WP_010892771.1, WP_010893280.1, WP_031336824.1, WP_010892609.1, WP_010893359.1, WP_010894753.1, WP_010892694.1, WP_010892743.1, WP_010894013.1, WP_010893499.1, WP_010894389.1, WP_010893711.1, WP_010893473.1, WP_010893471.1, WP_023906800.1, WP_010893513.1, WP_010893974.1, WP_010893975.1, WP_010893976.1, WP_010893977.1, PXH81_RS10625, WP_010893475.1, WP_010893569.1, WP_031336620.1, WP_010893837.1